LOC104104828 targets
Nicotiana tomentosiformis, PlantRegMap

Genes with the motif in their promoter (354):
atpH, LOC104084787, LOC104084850, LOC104085105, LOC104085200, LOC104085275, LOC104085309, LOC104085320, LOC104085394, LOC104085520, LOC104085535, LOC104085536, LOC104085617, LOC104085623, LOC104085852, LOC104085946, LOC104086063, LOC104086133, LOC104086214, LOC104086268, LOC104086650, LOC104087151, LOC104087212, LOC104087331, LOC104087458,
LOC104087480, LOC104087513, LOC104087536, LOC104087705, LOC104087826, LOC104087990, LOC104088020, LOC104088170, LOC104088181, LOC104088233, LOC104088286, LOC104088442, LOC104088782, LOC104088997, LOC104089159, LOC104089280, LOC104089291, LOC104089543, LOC104089726, LOC104090225, LOC104090290, LOC104090481, LOC104091010, LOC104091168, LOC104091754,
LOC104091888, LOC104091904, LOC104092005, LOC104092150, LOC104092483, LOC104092510, LOC104092524, LOC104092570, LOC104092634, LOC104092705, LOC104092871, LOC104093084, LOC104093090, LOC104093232, LOC104093455, LOC104093608, LOC104093639, LOC104093791, LOC104093796, LOC104093954, LOC104093992, LOC104094042, LOC104094062, LOC104094160, LOC104094184,
LOC104094284, LOC104094372, LOC104094407, LOC104094463, LOC104094599, LOC104094620, LOC104094815, LOC104094902, LOC104094958, LOC104094990, LOC104095029, LOC104095067, LOC104095094, LOC104095319, LOC104095516, LOC104095540, LOC104095840, LOC104095910, LOC104095912, LOC104095966, LOC104095975, LOC104096118, LOC104096198, LOC104096323, LOC104096417,
LOC104096426, LOC104096493, LOC104096658, LOC104096660, LOC104096720, LOC104096808, LOC104096858, LOC104096958, LOC104097012, LOC104097027, LOC104097238, LOC104097596, LOC104097852, LOC104097924, LOC104098095, LOC104098127, LOC104098157, LOC104098210, LOC104098315, LOC104098322, LOC104098581, LOC104099115, LOC104099245, LOC104099629, LOC104099792,
LOC104099881, LOC104099887, LOC104100015, LOC104100024, LOC104100038, LOC104100082, LOC104100147, LOC104100181, LOC104100326, LOC104100343, LOC104100394, LOC104100485, LOC104100629, LOC104101055, LOC104101323, LOC104101364, LOC104101461, LOC104101641, LOC104101799, LOC104101885, LOC104102008, LOC104102250, LOC104102395, LOC104102459, LOC104102611,
LOC104102647, LOC104102728, LOC104102763, LOC104102872, LOC104102874, LOC104103071, LOC104103101, LOC104103150, LOC104103174, LOC104103231, LOC104103263, LOC104103439, LOC104103714, LOC104103726, LOC104103799, LOC104103945, LOC104103966, LOC104104020, LOC104104056, LOC104104131, LOC104104157, LOC104104213, LOC104104236, LOC104104321, LOC104104508,
LOC104104509, LOC104104572, LOC104105038, LOC104105168, LOC104105194, LOC104105399, LOC104105489, LOC104105527, LOC104105536, LOC104105650, LOC104105663, LOC104105743, LOC104105775, LOC104105785, LOC104105851, LOC104105852, LOC104105939, LOC104106075, LOC104106094, LOC104106142, LOC104106166, LOC104106440, LOC104106509, LOC104106526, LOC104106606,
LOC104106693, LOC104107066, LOC104107177, LOC104107389, LOC104107395, LOC104107491, LOC104107497, LOC104107559, LOC104107775, LOC104107892, LOC104107982, LOC104108049, LOC104108053, LOC104108119, LOC104108224, LOC104108288, LOC104108370, LOC104108434, LOC104108446, LOC104108577, LOC104108598, LOC104108893, LOC104109047, LOC104109064, LOC104109215,
LOC104109304, LOC104109406, LOC104109472, LOC104109513, LOC104109634, LOC104109676, LOC104109699, LOC104109774, LOC104109775, LOC104109878, LOC104109925, LOC104110029, LOC104110057, LOC104110171, LOC104110283, LOC104110351, LOC104110381, LOC104110395, LOC104110449, LOC104110556, LOC104110647, LOC104110742, LOC104110976, LOC104111076, LOC104111151,
LOC104111215, LOC104111314, LOC104111388, LOC104111445, LOC104111462, LOC104111531, LOC104111781, LOC104111832, LOC104111920, LOC104112090, LOC104112099, LOC104112178, LOC104112193, LOC104112382, LOC104112427, LOC104112450, LOC104112609, LOC104112619, LOC104112920, LOC104113152, LOC104113387, LOC104113522, LOC104113591, LOC104113600, LOC104113620,
LOC104113664, LOC104113708, LOC104113709, LOC104113750, LOC104113758, LOC104113779, LOC104113796, LOC104114140, LOC104114201, LOC104114233, LOC104114261, LOC104114323, LOC104114368, LOC104114371, LOC104114505, LOC104114607, LOC104114749, LOC104114892, LOC104115043, LOC104115091, LOC104115120, LOC104115243, LOC104115269, LOC104115643, LOC104115991,
LOC104116128, LOC104116218, LOC104116351, LOC104116394, LOC104116832, LOC104117186, LOC104117411, LOC104117448, LOC104117740, LOC104117761, LOC104117854, LOC104117881, LOC104117883, LOC104117898, LOC104118097, LOC104118282, LOC104118457, LOC104118543, LOC104118630, LOC104118673, LOC104119126, LOC104119281, LOC104119603, LOC104119670, LOC104119704,
LOC104119781, LOC104119824, LOC104120105, LOC104120269, LOC104120443, LOC104120445, LOC104120507, LOC104120647, LOC104120691, LOC104120857, LOC104120865, LOC104121048, LOC104121085, LOC104121129, LOC104121269, LOC104121295, LOC104121415, LOC104121425, LOC104121536, LOC104121585, LOC104121643, rpl23, TRNAE-CUC, TRNAL-CAA, TRNAL-UAA,
TRNAM-CAU, TRNAY-GUA, trnI, ycf2
